Organism: Equus caballus

Ligands in cell-cell communication lists:
- ADAM10: listed by ConnectomeDB2025; inferred from the human pair; PMID 16239146
- EPHA1: listed by ConnectomeDB2025; inferred from the human pair; PMID 22568954
- EPHA10: listed by ConnectomeDB2025; inferred from the human pair; PMID 15777695
- EPHA2: listed by ConnectomeDB2025; inferred from the human pair; PMID 15777695, 22568954
- EPHA3: listed by ConnectomeDB2025; inferred from the human pair; PMID 22568954, 25993310
- EPHA4: listed by ConnectomeDB2025; inferred from the human pair; PMID 22568954, 23959867
- EPHA5: listed by ConnectomeDB2025; inferred from the human pair; PMID 22568954
- EPHA6: listed by ConnectomeDB2025; inferred from the human pair; PMID 22568954
- EPHA7: listed by ConnectomeDB2025; inferred from the human pair; PMID 22568954, 22976838
- EPHA8: listed by ConnectomeDB2025; inferred from the human pair; PMID 22568954
- EPHB2: listed by ConnectomeDB2025; inferred from the human pair; PMID 22568954

Receptor: EFNA5